Organism: Streptomyces lunaelactis. Proteins placed by automatic annotation (unreviewed entries).

Sub-pathway: D-alanine from L-alanine
Step 1 of 1: alanine racemase (EC 5.1.1.1). Genes: SLUN_24115 (A0A2R4T6S0)
  L-alanine = D-alanine [RHEA:20249]

Pathway: D-alanine biosynthesis (amino-acid biosynthesis) in Streptomyces lunaelactis.
